gibberellin biosynthesis I (non C-3, non C-13 hydroxylation)

Organism: Brassica oleracea var. oleracea
Source: Boleracea_oleraceaCyc enzyme list, placed on PMN pathways by enzyme name (computationally predicted pathway/genome database)

Reactions in order:
1. gibberellin A12 + 2-oxoglutarate + dioxygen => gibberellin A15 (open lactone form) + succinate + CO2 (EC 1.14.11; RXN1F-162)
   enzyme: (gibberellin-12), 2-oxoglutarate:oxygen oxidoreductase, encoded by Bo3g004240, Bo1g040150, Bo9g175240, Bo4g119630, Bo8g021960, Bo6g080270, Bo3g117310, Bo13642s010, Bo7g110300, Bo7g108710, Bo2g007530, Bo12120s010, Bo3g107890, Bo9g103610, Bo2g048220
2. gibberellin A15 (open lactone form) + dioxygen + 2-oxoglutarate => gibberellin A24 + H2O + CO2 + succinate (EC 1.14.11; RXN1F-163)
   enzyme: (gibberellin-15), 2-oxoglutarate:oxygen oxidoreductase, encoded by Bo3g004240, Bo1g040150, Bo9g175240, Bo4g119630, Bo8g021960, Bo6g080270, Bo3g117310, Bo13642s010, Bo7g110300, Bo7g108710, Bo2g007530, Bo12120s010, Bo3g107890, Bo9g103610, Bo2g048220
3. gibberellin A24 + dioxygen + 2-oxoglutarate => H+ + gibberellin A9 + 2 CO2 + succinate (EC 1.14.11; RXN1F-164)
   enzyme: (gibberellin-24), 2-oxoglutarate:oxygen oxidoreductase, encoded by Bo4g085290, Bo3g004240, Bo1g040150, Bo9g043370, Bo5g155190, Bo9g175240, Bo7g109030, Bo3g055180, Bo4g119630, Bo1g094520, Bo5g104830, Bo8g021960, Bo6g080270, Bo3g117310, Bo1g037120, Bo01298s020, Bo3g055570, Bo13642s010, Bo5g104810, Bo7g110300, Bo7g110590, Bo8g036680, Bo7g108710, Bo6g027900, Bo2g007530, Bo1g158860, Bo12120s010, Bo3g107890, Bo9g103610, Bo8g016310, Bo2g048220
4. gibberellin A9 + 2-oxoglutarate + dioxygen => gibberellin A4 + succinate + CO2 (EC 1.14.11; RXN1F-165)
   no enzyme is linked to this step in the database
5. gibberellin A24 + 2-oxoglutarate + dioxygen => H+ + gibberellin A25 + CO2 + succinate (EC 1.14.11; RXN1F-99)
   no enzyme is linked to this step in the database
   follows step 2
6. gibberellin A25 + 2-oxoglutarate + dioxygen => gibberellin A13 + succinate + CO2 (EC 1.14.11; RXN-6541)
   no enzyme is linked to this step in the database
7. gibberellin A24 + 2-oxoglutarate + dioxygen => gibberellin A36 + succinate + CO2 (EC 1.14.11; RXN-6523)
   no enzyme is linked to this step in the database
   follows step 2

Genes (31): Bo3g004240, Bo1g040150, Bo9g175240, Bo4g119630, Bo8g021960, Bo6g080270, Bo3g117310, Bo13642s010, Bo7g110300, Bo7g108710, Bo2g007530, Bo12120s010, Bo3g107890, Bo9g103610, Bo2g048220, Bo4g085290, Bo9g043370, Bo5g155190, Bo7g109030, Bo3g055180, Bo1g094520, Bo5g104830, Bo1g037120, Bo01298s020, Bo3g055570, Bo5g104810, Bo7g110590, Bo8g036680, Bo6g027900, Bo1g158860, Bo8g016310

Identifier: PWY-5070
Synonyms: gibberellin biosynthesis I (late C-3 hydroxylation); gibberellin biosynthesis I (late C-13 hydroxylation)
Pathway class: Gibberellin biosynthesis
Linked pathways: gibberellin A12 -> GA12 biosynthesis
Evidence in the reference record: experimental
References: PMID 5638147, 11986764, 15075394

Summary (from the reference record of this pathway):
General Information: At the time of this review, 136 fully characterized gibberellins (starting with GA1 [PMID 5638147]) have been identified in more than a hundred vascular plant species, seven bacteria and seven fungi [PMID 11986764]. Of these gibberellins only a few have biological activity. Many of the GAs identified early in the history of the discovery of these hormones are the ones which possess the highest biological activity. These include GA1, GA3, GA4, GA5, GA6 and GA7. GA1 is the most active GA for stem elongation in Zea mays and Pisum sativum, while GA4 is the most active GA in Cucurbitaceae and in Arabidopsis thaliana. GA3 (gibberellic acid), on the other hand, has been identified in more than 40 plants and is the major GA in the fungus Gibberella fujikuroi. GA3 is used commercially to promote seed germination, stem elongation and fruit growth. In Lolium, GA5 and GA6 have been shown to enhance flowering, whilst GA1 and GA4 enhanced stem elongation [PMID 12475622]. Gibberellins are diterpenes which, in higher plants, are synthesized in the plastids from glyceraldehyde-3-phosphate and pyruvate via the isopentenyl diphosphate (IPP). They all have either 19 or 20 carbon units grouped into either four or five ring systems (see C20 skeleton and C19 skeleton, respectively). The fifth ring is a lactone ring. GAs containing a tetracyclic ent-gibberellane structure (C20 skeleton) are called C20-GAs, whereas GAs containing a pentacyclic 20-nor-ent-gibberellane structure (C19 skeleton) are called C19-GAs. C20-GAs do not usually have biological activity but can be metabolized to active C19-GAs (note that not all C19-GAs are bioactive). Gibberellins are believed to be synthesized in young tissues of the shoot and also the developing seed. It is uncertain whether young root tissues also produce gibberellins. There is also some evidence that leaves may be the source of some biosynthesis. Active gibberellins show many physiological effects, each depending on the type of gibberellin present as well as the species of plant. Some of the physiological processes stimulated by gibberellins are: i) stimulation of stem elongation by stimulating cell division and elongation, ii) stimulation of bolting/flowering in response to long days, iii) interruption of seed dormancy in plants requiring stratification or light to induce germination, iv) stimulation of enzyme production (α-amylases) in germinating cereal grains for mobilization of seed reserves, v) induction of maleness in dioecious flowers (sex expression), vi) parthenocarpic (seedless) fruit development, and vii) delay of senescence in leaves and citrus fruits. Certain commercial chemicals which are used to stunt growth do so in part because they block the synthesis of gibberellins. Some of these chemicals are phosphon D, amo-1618, cycocel, ancymidol and paclobutrazol (more inhibitors of GA biosynthesis can be found in ). During active growth, the plant will maintain giberellin homeostasis by metabolizing most gibberellins by rapid hydroxylation to inactive conjugates. Active gibberellin A3 is degraded much slower which helps to explain the symptoms observed in the disease bakanae caused by the rice pathogen Gibberella fujikuroi. This pathogen produces large amounts of GA3 which it secretes. Inactive conjugates might be stored or translocated via the phloem and xylem before their release (activation) at the proper time and in the proper tissue. This Pathways: GA12, the first true gibberellin is synthesized in plastids (see GA12 biosynthesis). It is then further oxidized in the cytosol to a wide range of gibberellins. Depending on the sequence of hydroxylation at the 3β- and 13-positions, parallel pathways branch from GA12 to the C19-GAs, the number and prevalence of these branch pathways varying from species to species. The presence of the non 3, 13-hydroxylation branch pathway (also known as late 3, 13-hydroxylation), a pathway originating from GA12 and leading to the hydroxylated C19 GA4 has been demonstrated in many species including rice, wheat and Arabidopsis thaliana [PMID 15075394, 16160850, 2236013]. Enzymes: The reactions of this pathway are catalyzed by 2-oxoglutarate-dependent dioxygenases. The first enzyme, gibberellin 20-oxidase, catalyzes the removal of C-20, thereby forming the C19-skeleton in GA4. This enzyme performs the sequential oxidation of C-20 to the alcohol and aldehyde, followed by the removal of the C atom through formation of the 4, 10-lactone ring. The alcohol intermediate (GA15) must be in its open lactone form (free alcohol) to be catalyzed by the enzyme. It is however extracted from plants in its closed δ-lactone form (gibberellin A15 (closed lactone form)) which is no longer oxidized by GA20-oxidases. Although it is not certain whether this form occurs naturally in planta or is an artifact of the extraction procedure, it is interesting to note that spinach cell-free extracts contain an enzyme able to catalyze the conversion of the δ-lactone form to its free alcohol form. Additional oxidation reactions leading to the formation of growth-active GAs such as GA4 are performed by gibberellin 3-oxidases which, depending on the species, are varyingly regiospecific.
